Organism: Corynebacterium hiratae. Proteins placed by automatic annotation (unreviewed entries).

Sub-pathway: UDP-alpha-D-glucuronate from UDP-alpha-D-glucose
Step 1 of 1: UDP-glucose 6-dehydrogenase (EC 1.1.1.22). Genes: FNY97_10520 (A0A553FRG7)
  UDP-alpha-D-glucose + 2 NAD(+) + H2O = UDP-alpha-D-glucuronate + 2 NADH + 3 H(+) [RHEA:23596]

Pathway: UDP-alpha-D-glucuronate biosynthesis (nucleotide-sugar biosynthesis) in Corynebacterium hiratae.
